Organism: Lonicera japonica
Source: MapMan bin assignment (PLAZA 5.0)

Genes assigned to this bin (9):
Lj2C34T8, Lj1P1044T17, Lj2A1100T23, Lj2A449T51, Lj1P260T36, Lj1P1044T15, Lj6P608T30, Lj2A61G32, Lj2P973T19

MapMan bin: RNA biosynthesis > transcriptional regulation > transcription factor (OFP)
Identifier: 15.5.35
Parent bin: RNA biosynthesis > transcriptional regulation
